One subsystem of EMBL GEMs Bacillus subterraneus MITOT1, a genome-scale metabolic model of Bacillus subterraneus MITOT1: 7 reactions and 9 genes.
The model file names no subsystems; reactions are grouped by the subsystem or pathway that their identifiers have in BiGG, VMH, KEGG or MetaCyc, so a group may be only a fragment of its pathway.

- L-Alanine <=> D-Alanine in the cytosol. Alanine racemase (EC 5.1.1.1), encoded by WP_044394155.1 or WP_052806980.1.
- 2-Oxoglutarate + L-Alanine <=> L-Glutamate + Pyruvate in the cytosol. L-alanine transaminase (EC 2.6.1.2), encoded by WP_044391234.1.
- 2-Oxoglutarate + L-Aspartate <=> L-Glutamate + Oxaloacetate in the cytosol. Aspartate transaminase (EC 2.6.1.1), encoded by WP_044391234.1 or WP_044396137.1.
- L-Asparagine + H2O => L-Aspartate + Ammonium in the cytosol. L-asparaginase (EC 3.5.1.38), encoded by WP_044394926.1.
- L-Aspartate + ATP + L-Glutamine + H2O => AMP + L-Asparagine + L-Glutamate + H+ + Diphosphate in the cytosol. Asparagine synthase (glutamine-hydrolysing) (EC 6.3.5.4), encoded by WP_044391362.1 or WP_044395365.1.
- L-Aspartate + H2O + O2 => Hydrogen peroxide + Ammonium + Oxaloacetate in the cytosol. L-aspartate oxidase (EC 1.4.3.2), encoded by WP_044392934.1.
- L-Aspartate => Fumarate + Ammonium in the cytosol. L-aspartase (EC 4.3.1.1), encoded by WP_044395555.1.

Subsystem: Alanine and Aspartate Metabolism